A KEGG organism pathway
Organism: Lactobacillus delbrueckii subsp. bulgaricus ND02 (Prokaryotes > Bacteria > Bacilli > Lactobacillus)
Projected from a reference pathway through KEGG orthologs, so not all of it need apply to this organism.

Interactions and regulation (reference wiring, genes placed by orthology)
* Key: -> activation, -| inhibition, => induced expression, =| repressed expression, --- binding, -+- dissociation, ..> indirect effect, -/- lost interaction, ... state change.
* LDBND_0514 [ptsI] -> LDBND_0513 [ptsH] (phosphorylation)
* LDBND_0513 [ptsH] -> LDBND_1701 [crr]/LDBND_1916 [crr]; scrA; treB; the complex of lacE + lacF; LDBND_0484 [celB]/LDBND_1960 [celB]; mtlA/LDBND_0441 [cmtB]; the complex of LDBND_1685 [manZ] + LDBND_1686 [manY] + LDBND_1687 [manX]; LDBND_0532 [srlB]; the complex of LDBND_1641 [gatB] + LDBND_1640 [gatC] + LDBND_0179 [gatA]/LDBND_1642 [gatA] (phosphorylation)
* LDBND_1701 [crr]/LDBND_1916 [crr] is linked to D-Glucose 6-phosphate (relation type not given)
* The complex of LDBND_1685 [manZ] + LDBND_1686 [manY] + LDBND_1687 [manX] is linked to D-Mannose 6-phosphate (relation type not given)
* LDBND_1701 [crr]/LDBND_1916 [crr] is linked to Maltose 6'-phosphate/D-Glucose 6-phosphate (relation type not given)
* treB is linked to Arbutin 6-phosphate/Salicin 6-phosphate (relation type not given)
* scrA is linked to Sucrose 6-phosphate (relation type not given)
* LDBND_1701 [crr]/LDBND_1916 [crr] is linked to Arbutin 6-phosphate/Salicin 6-phosphate/6-Phospho-beta-D-glucosyl-(1,4)-D-glucose (relation type not given)
* LDBND_1701 [crr]/LDBND_1916 [crr] is linked to N-Acetylmuramic acid 6-phosphate (relation type not given)
* LDBND_1701 [crr]/LDBND_1916 [crr] is linked to alpha,alpha'-Trehalose 6-phosphate (relation type not given)
* LDBND_0532 [srlB] is linked to Sorbitol 6-phosphate (relation type not given)
* mtlA/LDBND_0441 [cmtB] is linked to D-Mannitol 1-phosphate (relation type not given)
* The complex of lacE + lacF is linked to Lactose 6'-phosphate (relation type not given)
* The complex of LDBND_1641 [gatB] + LDBND_1640 [gatC] + LDBND_0179 [gatA]/LDBND_1642 [gatA] is linked to D-Galactose 6-phosphate (relation type not given)
* LDBND_0484 [celB]/LDBND_1960 [celB] is linked to N,N'-Diacetylchitobiose 6'-phosphate/6-Phospho-beta-D-glucosyl-(1,4)-D-glucose (relation type not given)
* LDBND_0513 [ptsH] -> LDBND_1886 [fruA] (phosphorylation)
* D-Glucose is linked to LDBND_1701 [crr]/LDBND_1916 [crr] (relation type not given)
* D-Mannose is linked to the complex of LDBND_1685 [manZ] + LDBND_1686 [manY] + LDBND_1687 [manX] (relation type not given)
* LDBND_1887 [fruK] is linked to beta-D-Fructose 1,6-bisphosphate (relation type not given)
* Maltose/D-Glucose is linked to LDBND_1701 [crr]/LDBND_1916 [crr] (relation type not given)
* Sucrose is linked to scrA (relation type not given)
* Arbutin/Salicin is linked to treB (relation type not given)
* Arbutin/Salicin/Cellobiose is linked to LDBND_1701 [crr]/LDBND_1916 [crr] (relation type not given)
* alpha,alpha-Trehalose is linked to LDBND_1701 [crr]/LDBND_1916 [crr] (relation type not given)
* N-Acetylmuramate is linked to LDBND_1701 [crr]/LDBND_1916 [crr] (relation type not given)
* D-Sorbitol is linked to LDBND_0532 [srlB] (relation type not given)
* Lactose is linked to the complex of lacE + lacF (relation type not given)
* Mannitol is linked to mtlA/LDBND_0441 [cmtB] (relation type not given)
* D-Galactose is linked to the complex of LDBND_1641 [gatB] + LDBND_1640 [gatC] + LDBND_0179 [gatA]/LDBND_1642 [gatA] (relation type not given)
* Cellobiose/Chitobiose is linked to LDBND_0484 [celB]/LDBND_1960 [celB] (relation type not given)

Genes
* LDBND_0514: Phosphoenolpyruvate-protein phosphotransferase (Enzyme I of the phosphotransferase system) [K08483; EC 2.7.3.9]
* LDBND_0513: Phosphotransferase system, HPr-related protein [K02784]
* LDBND_1701: PTS system, glucose/glucoside-specific enzyme IIA component [K02777; EC 2.7.1.-]
* LDBND_1916: PTS system, glucose/glucoside-specific enzyme IIA component [K02777; EC 2.7.1.-]
* scrA (LDBND_1661): Phosphoenolpyruvate-dependent sugar phosphotransferase system EIIBCA, sucrose specific [K02810; EC 2.7.1.211]
* treB (LDBND_1811): Phosphoenolpyruvate-dependent sugar phosphotransferase system EIIABC, probable trhalose specific [K02757; EC 2.7.1.-]
* LDBND_1704: Phosphoenolpyruvate-dependent sugar phosphotransferase system EIIBC, probable arbutin specific [K02750; EC 2.7.1.208, 2.7.1.-]
* LDBND_0441: PTS system hosphoenolpyruvate-dependent sugar phosphotransferase EIIA2 component [K02798; EC 2.7.1.197]
* mtlA (LDBND_0440): Phosphotransferase system, mannitol-specific IIBC component [K02800; EC 2.7.1.197]
* lacF (LDBND_1647): Phosphoenolpyruvate-dependent sugar phosphotransferase system EIIA, lactose specific [K02786; EC 2.7.1.207]
* lacE (LDBND_1645): Phosphotransferase system lactose specific enzyme II [K02788; EC 2.7.1.207]
* LDBND_0484: Cellobiose-specific PTS system IIC component [K02761]
* LDBND_1960: Cellobiose-specific PTS system IIC component [K02761]
* LDBND_1687: Phosphotransferase system, mannose/fructose-specific component IIA [K02794; EC 2.7.1.191]
* LDBND_1686: Phosphoenolpyruvate-dependent sugar phosphotransferase system EIIC, probably mannose specific [K02795]
* LDBND_1685: Phosphoenolpyruvate-dependent sugar phosphotransferase system EIID probable mannose specific [K02796]
* LDBND_0532: Glucitol/sorbitol PTS, EIIA [K02781; EC 2.7.1.198]
* LDBND_0179: Phosphotransferase system galacitol-specific IIA domain (Ntr-type) [K20112; EC 2.7.1.204]
* LDBND_1642: Phosphoenolpyruvate-dependent sugar phosphotransferase system EIIA, galactitol specific [K20112; EC 2.7.1.204]
* LDBND_1641: Phosphotransferase system, galacitol-specific IIB component [K20113; EC 2.7.1.204]
* LDBND_1640: Phosphoenolpyruvate-dependent sugar phosphotransferase system EIIC, galactitol specific [K20114]
* LDBND_1886: Fusion of IIA, IIB and IIC component of mannitol/fructose-specific phosphotransferase system mannitol/fructose-specific [K02770; EC 2.7.1.202]
* LDBND_1887: 1-phosphofructokinase [K00882; EC 2.7.1.56]

The pathway described above: Phosphotransferase system (PTS) - Lactobacillus delbrueckii subsp. bulgaricus ND02
KEGG pathway lde02060
Class: Environmental Information Processing > Membrane transport
